Cellular respiration > oxidative phosphorylation > NADH dehydrogenase complex > module Q (electron output) > component NQO9/TYKY
Oryza sativa ssp. japonica, MapMan bin assignment (PLAZA 5.0)

Identifier: 2.4.1.2.4
Parent bin: Cellular respiration > oxidative phosphorylation > NADH dehydrogenase complex > module Q (electron output)

Genes assigned to this bin (1):
- LOC4334276 (uncharacterized LOC4334276)
